AGORA2 Anaerotruncus colihominis ERR1022453: Alanine and aspartate metabolism
Organism: Anaerotruncus colihominis ERR1022453
6 reactions and 9 genes.

1. Alanine Racemase (ALAR), EC 5.1.1.1
   L-alanine <-> D-alanine  (cytosol)
   Genes: ERR1022453.contigs.RAST.CDS.2692

2. D-alanine--D-alanine ligase (EC 6.3.2.4) (ALAALA)
   2 D-alanine + ATP -> ADP + D-Alanyl-D-alanine + H+ + phosphate  (cytosol)

3. Argininosuccinate Synthase (ARGSS), EC 6.3.4.5
   L-aspartate + ATP + L-citrulline -> AMP + N(omega)-(L-Arginino)succinate + H+ + Diphosphate  (cytosol)
   Genes: ERR1022453.contigs.RAST.CDS.2607

4. Argininosuccinate Lyase (ARGSL), EC 4.3.2.1
   N(omega)-(L-Arginino)succinate <-> L-arginine + Fumarate  (cytosol)
   Genes: ERR1022453.contigs.RAST.CDS.2608

5. asparagine synthetase (ASNS2), EC 6.3.1.1
   L-aspartate + ATP + Ammonium -> AMP + L-asparagine + H+ + Diphosphate  (cytosol)
   Genes: ERR1022453.contigs.RAST.CDS.2699 or ERR1022453.contigs.RAST.CDS.1281

6. Aspartate Transaminase (ASPTA), EC 2.6.1.1
   2-Oxoglutarate + L-aspartate <-> L-glutamate + Oxaloacetate  (cytosol)
   Genes: ERR1022453.contigs.RAST.CDS.657 or ERR1022453.contigs.RAST.CDS.4261 or ERR1022453.contigs.RAST.CDS.3688 or ERR1022453.contigs.RAST.CDS.534